GMP biosynthesis in Fusarium austroafricanum

Class: Purine metabolism. Proteins placed by automatic annotation (unreviewed entries).

Sub-pathway: GMP from XMP (L-Gln route)
Step 1 of 1: GMP synthase (glutamine-hydrolyzing) (EC 6.3.5.2). Genes: F53441_3419 (A0A8H4P005)
  XMP + L-glutamine + ATP + H2O = GMP + L-glutamate + AMP + diphosphate + 2 H(+) [RHEA:11680]
